Tricarboxylic acid cycle in Candidatus Photodesmus blepharonis

Class: Carbohydrate metabolism. Proteins placed by automatic annotation (unreviewed entries).

Sub-pathway: isocitrate from oxaloacetate
Step 1 of 2: citrate synthase (unknown stereospecificity) (EC 2.3.3.16); citrate (Si)-synthase (EC 2.3.3.1). Genes: gltA (CF67_04204, A0A084CN02)
  oxaloacetate + acetyl-CoA + H2O = citrate + CoA + H(+) [RHEA:16845]
Step 2 of 2: aconitate hydratase (EC 4.2.1.3); 2-methylisocitrate dehydratase (EC 4.2.1.99). Genes: acnB (CF67_03055, A0A084CN46)
  citrate = D-threo-isocitrate [RHEA:10336]
  (2S,3R)-3-hydroxybutane-1,2,3-tricarboxylate = 2-methyl-cis-aconitate + H2O [RHEA:17941]

Sub-pathway: succinate from succinyl-CoA (ligase route)
Step 1 of 1: succinate--CoA ligase (ADP-forming) (EC 6.2.1.5); succinate--CoA ligase (GDP-forming) (EC 6.2.1.4). Genes: sucC (CF67_04211, A0A084CN09), sucD (CF67_04212, A0A084CN10)
  succinate + ATP + CoA = succinyl-CoA + ADP + phosphate [RHEA:17661]
  GTP + succinate + CoA = succinyl-CoA + GDP + phosphate [RHEA:22120]

Sub-pathway: fumarate from succinate (eukaryal route)
Step 1 of 1: succinate dehydrogenase (EC 1.3.5.1). Genes: sdhA (CF67_04207, A0A084CN05)
  a quinone + succinate = fumarate + a quinol [RHEA:40523]

Not placed at a step:
Other members. Genes: sdhD (CF67_04206, A0A084CN04)
